Phosphatidylethanolamine biosynthesis in Acinetobacter bouvetii DSM 14964 = CIP 107468

Class: Phospholipid metabolism. Proteins placed by automatic annotation (unreviewed entries).

Sub-pathway: phosphatidylethanolamine from CDP-diacylglycerol
Step 2 of 2: phosphatidylserine decarboxylase (EC 4.1.1.65). Genes: psd (F941_00102, N9CFB5)
  a 1,2-diacyl-sn-glycero-3-phospho-L-serine + H(+) = a 1,2-diacyl-sn-glycero-3-phosphoethanolamine + CO2 [RHEA:20828]
